Pathway: Protein export - Enterobacter mori
KEGG pathway emor03060
Organism: Enterobacter mori (Prokaryotes > Bacteria > Enterobacteria > Enterobacter)
Genes are placed on KEGG's reference pathway by orthology. The organism may not use every step.
Class: Genetic Information Processing > Folding, sorting and degradation

Genes:
ffs (L6Y89_04905): signal recognition particle 4.5S RNA [K01983]
secA (L6Y89_03540): preprotein translocase subunit SecA [K03070; EC 7.4.2.8]
secB (L6Y89_00595): preprotein translocase subunit SecB [K03071]
secD (L6Y89_04655): preprotein translocase subunit SecD [K03072]
secE (L6Y89_01055): preprotein translocase subunit SecE [K03073]
secF (L6Y89_04660): preprotein translocase subunit SecF [K03074]
secG (L6Y89_19490): preprotein translocase subunit SecG [K03075]
secY (L6Y89_20140): preprotein translocase subunit SecY [K03076]
lepB (L6Y89_16270): signal peptidase I [K03100; EC 3.4.21.89]
lspA (L6Y89_03255): signal peptidase II [K03101; EC 3.4.23.36]
ffh (L6Y89_16490): signal recognition particle protein [K03106; EC 3.6.5.4]
ftsY (L6Y89_20810): fused signal recognition particle receptor [K03110]
tatA (L6Y89_00880): sec-independent protein translocase protein TatA [K03116]
tatB (L6Y89_00885): sec-independent protein translocase protein TatB [K03117]
tatC (L6Y89_00890): sec-independent protein translocase protein TatC [K03118]
yajC (L6Y89_04650): preprotein translocase subunit YajC [K03210]
yidC (L6Y89_22375): YidC/Oxa1 family membrane protein insertase [K03217]
tatE (L6Y89_05895): sec-independent protein translocase protein TatE [K03425]
secM (L6Y89_03535): secretion monitor [K13301]
